One subsystem of EMBL GEMs Halomonas shengliensis CGMCC 1 6444, a genome-scale metabolic model of Halomonas shengliensis CGMCC 1 6444: 3 reactions and 1 gene.
The model file names no subsystems; reactions are grouped by the subsystem or pathway that their identifiers have in BiGG, VMH, KEGG or MetaCyc, so a group may be only a fragment of its pathway.

- H2 + O2 + Phenylacetyl-CoA => 1,2-Dihydroxy-1,2-dihydrophenylacetyl-CoA in the cytosol. Phenylacetyl-CoA oxygenase/reductase, no gene assigned.
- H+ + L-Phenylalanine => CO2 + Phenethylamine in the cytosol. L-Phenylalanine carboxy-lyase (EC 4.1.1.53), encoded by WP_089676367.1.
- H2O + O2 + Phenethylamine => Hydrogen peroxide + Ammonium + Phenylacetaldehyde in the cytosol. Phenethylamine oxidase (EC 1.4.3.6), no gene assigned.

Subsystem: Phenylalanine metabolism